Organism: Algibacter luteus HNIBRBA226, genome GCF_030344935.1 (Bacteroidota); 7 of 18 orthologous groups of one pathway present.

- GlpA, Glycerol-3-phosphate dehydrogenase (COG0578; EC 1.1.5.3): O5O44_RS11205 (WP_289194436.1, 525 aa)
- GpsA, Glycerol-3-phosphate dehydrogenase (COG0240; EC 1.1.1.94): O5O44_RS00740 (WP_289195334.1, 333 aa)
- HMG1, Hydroxymethylglutaryl-CoA reductase (COG1257; EC 1.1.1.34): O5O44_RS13665 (WP_289194800.1, 442 aa)
- ERG12, Mevalonate kinase (COG1577; EC 2.7.1.36): O5O44_RS03645 (WP_289195778.1, 309 aa), O5O44_RS13670 (WP_289194801.1, 310 aa)
- MVD1, Mevalonate pyrophosphate decarboxylase (COG3407; EC 4.1.1.33): O5O44_RS03640 (WP_289195777.1, 369 aa)
- Idi, Isopentenyldiphosphate isomerase (COG1443; EC 5.3.3.2): O5O44_RS11520 (WP_289194486.1, 185 aa), O5O44_RS12530 (WP_019387415.1, 175 aa)
- IspA, Geranylgeranyl pyrophosphate synthase (COG0142; EC 2.5.1.10): O5O44_RS00335 (WP_289195282.1, 324 aa), O5O44_RS15550 (WP_289195127.1, 325 aa)
Not found in this genome: DAK1 (COG2376), GldA (COG0371), PksG (COG3425), ERG8 (COG3890), LldD (COG1304), Dxr (COG0743), IspD (COG1211), IspE (COG1947), IspF (COG0245), IspG (COG0821), IspH (COG0761)

Pathway or system: Isoprenoid biosynthesis.
